Gluconeogenesis in Allobosea lupini

Class: Carbohydrate biosynthesis. Proteins placed by automatic annotation (unreviewed entries).

Member: glucose-6-phosphate isomerase (EC 5.3.1.9). Genes: pgi (SAMN04515666_106337, A0A1H7UP08)
  alpha-D-glucose 6-phosphate = beta-D-fructose 6-phosphate [RHEA:11816]
Member: triose-phosphate isomerase (EC 5.3.1.1). Genes: tpiA (SAMN04515666_101203, A0A1H7FZH3)
  D-glyceraldehyde 3-phosphate = dihydroxyacetone phosphate [RHEA:18585]
Member: phosphoenolpyruvate carboxykinase (ATP) (EC 4.1.1.49). Genes: pckA (SAMN04515666_104449, A0A1H7RMC2)
  oxaloacetate + ATP = phosphoenolpyruvate + ADP + CO2 [RHEA:18617]
